L-kynurenine degradation in Salipiger profundus

Class: Amino-acid degradation. Proteins placed by automatic annotation (unreviewed entries).

Sub-pathway: L-alanine and anthranilate from L-kynurenine
Step 1 of 1: kynureninase (EC 3.7.1.3). Genes: kynU (Ga0080559_TMP634, A0A1U7D010)
  L-kynurenine + H2O = anthranilate + L-alanine + H(+) [RHEA:16813]
  3-hydroxy-L-kynurenine + H2O = 3-hydroxyanthranilate + L-alanine + H(+) [RHEA:25143]
